Protein translocation > nucleus > nucleocytoplasmic transport > nuclear pore complex (NPC) > transmembrane ring > nucleoporin (GP210)
Cenchrus purpureus, MapMan bin assignment (PLAZA 5.0)

Identifier: 23.5.1.1.4.1
Parent bin: Protein translocation > nucleus > nucleocytoplasmic transport > nuclear pore complex (NPC) > transmembrane ring

Genes assigned to this bin (2):
- GWHGAORA008783
- GWHGAORA047513
